Phenylpropanoid biosynthesis in unclassified Faecalibacterium (metagenomic species pangenome msp_0690)
Subsystem of Gut microbiome atlas model msp_0690, a genome-scale metabolic model of unclassified Faecalibacterium (metagenomic species pangenome msp_0690). It holds 7 reactions.
The model file names no subsystems; reactions are grouped by the subsystem or pathway that their identifiers have in BiGG, VMH, KEGG or MetaCyc, so a group may be only a fragment of its pathway.

1. 3,4-Dihydroxy-trans-cinnamate:CoA ligase (AMP-forming), EC 6.2.1.12
   ATP + CoA + H+ + Caffeate -> PPi + AMP + Caffeoyl-CoA  (cytosol)

2. Ferulate:CoA ligase (AMP-forming), EC 6.2.1.12
   ATP + CoA + H+ + Ferulate -> PPi + AMP + Feruloyl-CoA  (cytosol)

3. Sinapate:CoA ligase (AMP-forming), EC 6.2.1.12
   ATP + CoA + H+ + Sinapate -> PPi + AMP + Sinapoyl-CoA  (cytosol)

4. S-adenosyl-L-methionine:caffeoyl-CoA 3-O-methyltransferase, EC 2.1.1.104
   S-Adenosyl-L-methionine + 5-Hydroxyferuloyl-CoA <-> S-Adenosyl-homocysteine + H+ + Sinapoyl-CoA  (cytosol)

5. trans-Cinnamate:CoA ligase (AMP-forming), EC 6.2.1.12
   ATP + CoA + H+ + (E)-Cinnamate -> PPi + AMP + Cinnamoyl-CoA  (cytosol)

6. beta-D-Glucosyl-2-coumarinate glucohydrolase, EC 3.2.1.21
   H2O + beta-D-Glucosyl-2-coumarinate -> D-Glucose + 2-Coumarinate  (cytosol)

7. 4-coumarate:CoA ligase (AMP-forming), EC 6.2.1.12
   ATP + CoA + H+ + 5-Hydroxyferulate -> PPi + AMP + 5-Hydroxyferuloyl-CoA  (cytosol)